L-lysine degradation via saccharopine pathway in Allacma fusca

Class: Amino-acid degradation. Proteins placed by automatic annotation (unreviewed entries).

Other members. Genes: AFUS01_LOCUS45422 (A0A8J2Q691)
